Pathway: Ribosome - Streptomyces antimycoticus
KEGG pathway sant03010
Organism: Streptomyces antimycoticus (Prokaryotes > Bacteria > Actinomycetota > Streptomyces)
The steps and any description are KEGG's general ones. This genome's genes are matched to them by orthology.
Only part of this genome's gene assignments is listed here.
Class: Genetic Information Processing > Translation

Genes:
  rplA (QR300_19090): large subunit ribosomal protein L1 [K02863]
  rplJ (QR300_19080): large subunit ribosomal protein L10 [K02864]
  rplK (QR300_19095): large subunit ribosomal protein L11 [K02867]
  rplN (QR300_18955): large subunit ribosomal protein L14 [K02874]
  rplO (QR300_18910): large subunit ribosomal protein L15 [K02876]
  rplP (QR300_18970): large subunit ribosomal protein L16 [K02878]
  rplQ (QR300_18860): large subunit ribosomal protein L17 [K02879]
  rplR (QR300_18925): large subunit ribosomal protein L18 [K02881]
  rplT (QR300_09265): large subunit ribosomal protein L20 [K02887]
  rplU (QR300_28380): large subunit ribosomal protein L21 [K02888]
  rplV (QR300_18980): large subunit ribosomal protein L22 [K02890]
  rplW (QR300_18995): large subunit ribosomal protein L23 [K02892]
  rplX (QR300_18950): large subunit ribosomal protein L24 [K02895]
  QR300_17415: 50S ribosomal protein L25/general stress protein Ctc [K02897]
  rpmA (QR300_28385): large subunit ribosomal protein L27 [K02899]
  rpmB (QR300_13760): large subunit ribosomal protein L28 [K02902]
  rpmB (QR300_37930): large subunit ribosomal protein L28 [K02902]
  rpmC (QR300_18965): large subunit ribosomal protein L29 [K02904]
  rplC (QR300_19005): large subunit ribosomal protein L3 [K02906]
  rpmD (QR300_18915): large subunit ribosomal protein L30 [K02907]
  rpmF (QR300_13725): large subunit ribosomal protein L32 [K02911]
  rpmG (QR300_19140): large subunit ribosomal protein L33 [K02913]
  rpmG (QR300_37935): large subunit ribosomal protein L33 [K02913]
  rpmH (QR300_21920): large subunit ribosomal protein L34 [K02914]
  rpmI (QR300_09270): large subunit ribosomal protein L35 [K02916]
  rpmJ (QR300_18885): large subunit ribosomal protein L36 [K02919]
  rplD (QR300_19000): large subunit ribosomal protein L4 [K02926]
  rplE (QR300_18945): large subunit ribosomal protein L5 [K02931]
  rplL (QR300_19075): large subunit ribosomal protein L7/L12 [K02935]
  rplI (QR300_22060): large subunit ribosomal protein L9 [K02939]
  rpsA (QR300_32030): small subunit ribosomal protein S1 [K02945]
  rpsK (QR300_18875): small subunit ribosomal protein S11 [K02948]
  rpsL (QR300_19050): small subunit ribosomal protein S12 [K02950]
  rpsM (QR300_18880): small subunit ribosomal protein S13 [K02952]
  rpsO (QR300_13090): small subunit ribosomal protein S15 [K02956]
  rpsP (QR300_13605): small subunit ribosomal protein S16 [K02959]
  rpsQ (QR300_18960): small subunit ribosomal protein S17 [K02961]
  rpsR (QR300_22055): small subunit ribosomal protein S18 [K02963]
  rpsR (QR300_37950): small subunit ribosomal protein S18 [K02963]
  rpsS (QR300_18985): small subunit ribosomal protein S19 [K02965]
  rpsB (QR300_13520): small subunit ribosomal protein S2 [K02967]
  rpsC (QR300_18975): small subunit ribosomal protein S3 [K02982]
  rpsD (QR300_08640): small subunit ribosomal protein S4 [K02986]
  rpsD (QR300_18870): small subunit ribosomal protein S4 [K02986]
  rpsE (QR300_18920): small subunit ribosomal protein S5 [K02988]
  rpsF (QR300_22045): small subunit ribosomal protein S6 [K02990]
  rpsG (QR300_19045): small subunit ribosomal protein S7 [K02992]
  rpsH (QR300_18935): small subunit ribosomal protein S8 [K02994]
  rpsI (QR300_18800): small subunit ribosomal protein S9 [K02996]
